Fructose and mannose metabolism in Herbaspirillum rhizosphaerae UMS 37
Subsystem of EMBL GEMs Herbaspirillum rhizosphaerae UMS 37, a genome-scale metabolic model of Herbaspirillum rhizosphaerae UMS 37. It holds 3 reactions and 4 genes.
The model file names no subsystems; reactions are grouped by the subsystem or pathway that their identifiers have in BiGG, VMH, KEGG or MetaCyc, so a group may be only a fragment of its pathway.

1. D Fructose 1 phosphate D glyceraldehyde 3 phosphate lyase (FBA2), EC 4.1.2.13
   D-Fructose 1-phosphate <=> Dihydroxyacetone phosphate + D-Glyceraldehyde  (cytosol)
   Genes: WP_007878631.1

2. Mannose 1 phosphate guanylyltransferase (MAN1PT), EC 2.7.7.13
   GTP + H+ + D-Mannose 1-phosphate => GDP-D-mannose + Diphosphate  (cytosol)
   Genes: WP_050479695.1 or WP_050479715.1

3. D sorbitol dehydrogenase  D fructose producing (SBTD_D2), EC 1.1.1.15
   NAD+ + D-Sorbitol => D-Fructose + H+ + NADH  (cytosol)
   Genes: WP_050476713.1